S-adenosylmethioninamine biosynthesis in Cohnella fermenti

Class: Amine and polyamine biosynthesis. Proteins placed by automatic annotation (unreviewed entries).

Sub-pathway: S-adenosylmethioninamine from S-adenosyl-L-methionine
Step 1 of 1: adenosylmethionine decarboxylase (EC 4.1.1.50). Genes: speH (E6C55_03610, A0A4S4C8V1)
  S-adenosyl-L-methionine + H(+) = S-adenosyl 3-(methylsulfanyl)propylamine + CO2 [RHEA:15981]
